L-phenylalanine biosynthesis in [Pasteurella] mairii

Class: Amino-acid biosynthesis. Proteins placed by automatic annotation (unreviewed entries).

Sub-pathway: phenylpyruvate from prephenate
Step 1 of 1: prephenate dehydratase (EC 4.2.1.51); chorismate mutase (EC 5.4.99.5). Genes: pheA (NCTC10699_01548, A0A379B5M7)
  prephenate + H(+) = 3-phenylpyruvate + CO2 + H2O [RHEA:21648]
  chorismate = prephenate [RHEA:13897]
